External stimuli response > carbon dioxide > sensing and signalling
Oryza sativa ssp. japonica, MapMan bin assignment (PLAZA 5.0)

Identifier: 26.2.1
Parent bin: External stimuli response > carbon dioxide
Child terms with annotated genes: External stimuli response > carbon dioxide > sensing and signalling > bicarbonate signal transducer (RHC1) (1); External stimuli response > carbon dioxide > sensing and signalling > signal transducer kinase (HT1) (1); External stimuli response > carbon dioxide > sensing and signalling > signal transducer kinase (OST1) (2); External stimuli response > carbon dioxide > sensing and signalling > signal transducer kinase (CBC) (2)

External stimuli response > carbon dioxide > sensing and signalling > bicarbonate signal transducer (RHC1) (1):
- LOC4334854 (protein DETOXIFICATION 56)

External stimuli response > carbon dioxide > sensing and signalling > signal transducer kinase (HT1) (1):
LOC4341603

External stimuli response > carbon dioxide > sensing and signalling > signal transducer kinase (OST1) (2):
- LOC4352660 (serine/threonine-protein kinase SAPK9-like)
- LOC4333435 (serine/threonine-protein kinase SAPK10-like)

External stimuli response > carbon dioxide > sensing and signalling > signal transducer kinase (CBC) (2):
LOC4339702, LOC4326554
